RAF activation

Organism: Sus scrofa
Source: Reactome R-SSC-5673000

Inferred computationally, by protein orthology, from the curated human pathway; names of forms and residue numbers follow that pathway's proteins.

References, PMID: 16364920, 15710605, 12068308, 12865432, 11579234, 11950876, 20141835, 11821947, 11296227, 17555829, 21779496, 9689060, 11782426, 23993095, 2993863, 11447113, 11296228, 24937142

Parent pathway: RAF/MAP kinase cascade

Steps in order:

Step 1: MARK3 phosphorylates KSR1
Reaction: 2 ATP + KSR1:MARK3 => 2 ADP + p-S311,S406 KSR1:MARK3
Location: cytosol
Catalyst: KSR1:MARK3, protein serine/threonine kinase activity (EC 2.7.11.-)
Where:
  KSR1:MARK3 = complex of MARK3, KSR1
  p-S311,S406 KSR1:MARK3 = complex of MARK3, phospho-KSR1 {O-phospho-L-serine at 311, O-phospho-L-serine at 406}
References, PMID: 11741534, 8521514, 19541618, 19727074, 21441104, 8521513, 8521512, 23993095, 23863182, 21441910, 8946910
Next: step 2

Step 2: p-S311,S406 KSR1:MARK3 binds YWHAB dimer
Reaction: p-S311,S406 KSR1:MARK3 + YWHAB dimer => p-S311,S406 KSR1:MARK3:YWHAB dimer
Location: cytosol
Where:
  YWHAB dimer = complex of 2 YWHAB
  p-S311,S406 KSR1:MARK3:YWHAB dimer = complex of p-S311,S406 KSR1:MARK3, YWHAB dimer
References, PMID: 11741534, 12932339, 10891492, 9858547
Next: step 3

Step 3: PP2A dephosphorylates KSR1
Reaction: H2O [cytosol] + p-S311,S406 KSR1:MARK3:YWHAB dimer [cytosol] => p-S311 KSR1:MARK3:YWHAB dimer [plasma membrane] + Pi [cytosol]
Catalyst: PP2A [cytosol], protein serine/threonine phosphatase activity (EC 3.1.3.16)
Where:
  p-S311 KSR1:MARK3:YWHAB dimer = complex of p-S311 KSR1:MARK3, YWHAB dimer
  p-S311 KSR1:MARK3 = complex of MARK3, phospho-KSR1 {O-phospho-L-serine at 311}
  PP2A = complex of PP2A-subunit A, PP2A regulatory subunit B56, PP2A-catalytic subunit C
  PP2A-subunit A = any of PPP2R1A, PPP2R1B
  PP2A regulatory subunit B56 = any of PPP2R5A, PPP2R5B, PPP2R5D, PPP2R5C, PPP2R5E
  PP2A-catalytic subunit C = any of PPP2CA, PPP2CB
References, PMID: 11741534, 12932319, 12932339
Next: step 4

Step 4: YWHAB dimer dissociates from KSR1:MARK3
Reaction: p-S311 KSR1:MARK3:YWHAB dimer [plasma membrane] => p-S311 KSR1:MARK3 [cytosol] + YWHAB dimer [cytosol]
References, PMID: 11741534, 12932319, 12932339
Next: step 10

Step 5: Inactive RAFs bind YWHAB
Reaction: inactive RAFs + YWHAB dimer => inactive RAFs:YWHAB dimer
Location: cytosol
Where:
  inactive RAFs = any of p-S214,S582 ARAF, p-S365,S446,S729 BRAF
  p-S214,S582 ARAF: with O-phospho-L-serine at 214, O-phospho-L-serine at 582
  p-S365,S446,S729 BRAF: with O-phospho-L-serine at 365, O-phospho-L-serine at 446, O-phospho-L-serine at 729
  inactive RAFs:YWHAB dimer = complex of inactive RAFs, YWHAB dimer
References, PMID: 15711535, 9689060, 12932319, 15710605, 20820846, 12551923, 11494123, 19049963
Next: step 8, step 6

Step 6: PP2A dephosphorylates inactive RAFs
Reaction: H2O + inactive RAFs:YWHAB dimer => dephosphorylated inactive RAFS:YWHAB dimer + Pi
Location: cytosol
Catalyst: PP2A, protein serine/threonine phosphatase activity (EC 3.1.3.16)
Where:
  dephosphorylated inactive RAFS:YWHAB dimer = complex of dephosphorylated inactive RAFs, YWHAB dimer
  dephosphorylated inactive RAFs = any of p-S446,S729-BRAF, p-S582 ARAF
  p-S446,S729-BRAF: with O-phospho-L-serine at 446, O-phospho-L-serine at 729
  p-S582 ARAF: with O-phospho-L-serine at 582
References, PMID: 15711535, 11325826, 24347342, 16508002, 19933846, 21779496, 12932319, 8637718, 20674547, 11756411, 16041367, 16294014, 11494123, 14530258
Next: step 7

Step 7: YWHAB dimer dissociates from dephosphorylated RAF
Reaction: dephosphorylated inactive RAFS:YWHAB dimer => dephosphorylated inactive RAFs + YWHAB dimer
Location: cytosol
References, PMID: 21779496, 12932319, 12932339, 24347342, 8637718, 16041367, 16294014, 11494123

Step 8: MRAS:SHOC2:PPP1CC dephosphorylates inactive RAFs
Reaction: H2O + inactive RAFs:YWHAB dimer => dephosphorylated inactive RAFS:YWHAB dimer + Pi
Location: cytosol
Catalyst: S-GCC MRAS:GTP:SHOC2:PP1 [plasma membrane], protein serine/threonine phosphatase activity (active unit: PPP1CB, PPP1CB) (EC 3.1.3.16)
Where:
  S-GCC MRAS:GTP:SHOC2:PP1 = complex of S-GCC MRAS:GTP, SHOC2, PPP1CB, PPP1CB
  S-GCC MRAS:GTP = complex of GTP, S-GGC MRAS
  S-GGC MRAS: with S-geranylgeranyl-L-cysteine at 205
  PPP1CB, PPP1CB = any of PPP1CB, PPP1CC
References, PMID: 24347342, 25907612, 24211266, 27264673, 28289718, 21779496, 12932319, 28666118, 11756411, 16041367, 19684605, 16294014, 16630891, 14530258

Step 9: "Activator" RAF:YWHAB dimer binds RAS:GTP
Reaction: 'activator' RAF:YWHAB dimer [cytosol] + p21 RAS:GTP [plasma membrane] => p21 RAS:GTP:'activator' RAF:YWHAB dimer [plasma membrane]
Activators (+): PHB1(1-272) [cytosol]
Where:
  'activator' RAF:YWHAB dimer = complex of YWHAB dimer, 'activator' RAFs
  'activator' RAFs = any of p-S446,S729-BRAF, p-S299,S302,T452,T455,S582 ARAF, p-S446,T599,S602,S729 BRAF, phospho-KSR1 {O-phospho-L-serine at 311, O4'-phospho-L-tyrosine at 602}
  p-S299,S302,T452,T455,S582 ARAF: with O-phospho-L-serine at 582, O-phospho-L-serine at 299, O4'-phospho-L-tyrosine at 302, O-phospho-L-threonine at 452, O-phospho-L-threonine at 455
  p-S446,T599,S602,S729 BRAF: with O-phospho-L-serine at 446, O-phospho-L-serine at 729, O-phospho-L-threonine at 599, O-phospho-L-serine at 602
  p21 RAS:GTP = complex of GTP, mature p21 RAS
  mature p21 RAS = any of S-Farn-Me-PalmS KRAS4A, S-Farn-Me PalmS NRAS, S-Farn-Me-2xPalmS HRAS
  S-Farn-Me-PalmS KRAS4A: with S-farnesyl-L-cysteine methyl ester at 186, S-palmitoyl-L-cysteine at 180
  S-Farn-Me PalmS NRAS: with S-farnesyl-L-cysteine methyl ester at 186, S-palmitoyl-L-cysteine at 181
  S-Farn-Me-2xPalmS HRAS: with S-farnesyl-L-cysteine methyl ester at 186, S-palmitoyl-L-cysteine at 181, S-palmitoyl-L-cysteine at 184
  p21 RAS:GTP:'activator' RAF:YWHAB dimer = complex of 'activator' RAF:YWHAB dimer, p21 RAS:GTP
References, PMID: 16364920, 11325826, 12932339, 24347342, 21441910, 9020159, 12932319, 10205168, 15035987, 7744815, 23993095, 16041367, 16294014, 24937142
Follows, from another pathway: RAS GEFs promote RAS nucleotide exchange (in RAF/MAP kinase cascade); SOS1-mediated nucleotide exchange of RAS downstream of FLT3 (in FLT3 Signaling)
Next: step 10

Step 10: RAS:GTP:'activator' RAF homo/heterodimerizes with other RAF monomers
Reaction: dephosphorylated "receiver" RAF/KSR1 [cytosol] + p21 RAS:GTP:'activator' RAF:YWHAB dimer [plasma membrane] => p21 RAS:GTP:homo/heterodimerized RAF complex [plasma membrane]
Activators (+): MAP3K11 [cytosol]
Inhibited by: BRAP:KSR1:MARK3 [cytosol]
Where:
  dephosphorylated "receiver" RAF/KSR1 = any of p-S446,S729-BRAF, p-S582 ARAF, p-S311 KSR1:MARK3
  p21 RAS:GTP:homo/heterodimerized RAF complex = complex of dephosphorylated "receiver" RAF/KSR1, p21 RAS:GTP:'activator' RAF:YWHAB dimer
  BRAP:KSR1:MARK3 = complex of BRAP, KSR1:MARK3
References, PMID: 11325826, 16364920, 19727074, 16508002, 16537381, 15258589, 23360980, 23993095, 15467451, 24937142
Next: step 12, step 11

Step 11: Phosphorylation of RAF
Reaction: p21 RAS:GTP:homo/heterodimerized RAF complex [plasma membrane] + 4 ATP [cytosol] => 4 ADP [cytosol] + p21 RAS:GTP:activated RAF homo/heterodimer complexes [plasma membrane]
Catalyst: RAF activating kinases [cytosol], protein serine/threonine/tyrosine kinase activity (EC 2.7.12.1)
Where:
  p21 RAS:GTP:activated RAF homo/heterodimer complexes = complex of activated RAF/KSR1, p21 RAS:GTP:'activator' RAFs:YWHAB dimer
  activated RAF/KSR1 = any of p-S446,T599,S602,S729 BRAF, p-S299,S302,T452,T455,S582 ARAF, p-S311,T602 KSR1:MARK3
  p-S311,T602 KSR1:MARK3 = complex of MARK3, phospho-KSR1 {O-phospho-L-serine at 311, O4'-phospho-L-tyrosine at 602}
  p21 RAS:GTP:'activator' RAFs:YWHAB dimer = complex of p21 RAS:GTP, YWHAB dimer, 'activator' RAFs
  RAF activating kinases = any of p-S299,S302,T452,T455,S582 ARAF, p-S446,T599,S602,S729 BRAF, phospho-MyrG-p-Y419-SRC, JAK2, p-S222,S226 MAP2K2 dimer
  phospho-MyrG-p-Y419-SRC: with N-myristoylglycine at 2, O4'-phospho-L-tyrosine at 419
  p-S222,S226 MAP2K2 dimer = complex of 2 p-S222,S226-MAP2K2
  p-S222,S226-MAP2K2: with O-phospho-L-serine at 222, O-phospho-L-serine at 226
References, PMID: 15710605, 10712905, 7542586, 9823899, 16093354, 8876196, 9020159, 19158341, 21779496, 22592532, 12244094, 18662992, 9234708, 10205168, 17097642, 11032810, 20820846, 15899852, 23993095, 12551923, 18294816
Leads on, in another pathway, to: MAP2Ks and MAPKs bind to the activated RAF complex (in MAP2K and MAPK activation)

Step 12: Raf dimer inhibitors bind RAF heterodimers
Reaction: RAF dimer inhibitors [cytosol] + p21 RAS:GTP:homo/heterodimerized RAF complex [plasma membrane] => p21RAS:GTP:homo/heterodimerized RAF complex:RAF dimer inhibitors [plasma membrane]
Where:
  RAF dimer inhibitors = any of TAK-580, TAK-632, LY3009120
  TAK-580 = TAK-580 [Guide to Pharmacology:9977]
  TAK-632 = TAK-632 [Guide to Pharmacology:10387]
  LY3009120 = LY3009120 [Guide to Pharmacology:8943]
  p21RAS:GTP:homo/heterodimerized RAF complex:RAF dimer inhibitors = complex of RAF dimer inhibitors, p21 RAS:GTP:homo/heterodimerized RAF complex
References, PMID: 24121489, 28082416, 27999210, 23906342, 29461827, 25965804, 28984291, 26343583

Members (27): ARAF, BRAF, BRAP, HRAS, JAK2, KRAS, KSR1, MAP2K2, MAP3K11, MARK3, MRAS, NRAS, PHB1, PPP1CB, PPP1CC, PPP2CA, PPP2CB, PPP2R1A, PPP2R1B, PPP2R5A, PPP2R5B, PPP2R5C, PPP2R5D, PPP2R5E, SHOC2, SRC, YWHAB